MapMan bin: RNA biosynthesis > RNA polymerase III-dependent transcription > TFIIIf transcription factor heterodimer
Species: Oryza brachyantha
Database: MapMan bin assignment (PLAZA 5.0)
Identifier: 15.4.6
Parent bin: RNA biosynthesis > RNA polymerase III-dependent transcription
Child terms with annotated genes: RNA biosynthesis > RNA polymerase III-dependent transcription > TFIIIf transcription factor heterodimer > small subunit (1); RNA biosynthesis > RNA polymerase III-dependent transcription > TFIIIf transcription factor heterodimer > large subunit (2)

RNA biosynthesis > RNA polymerase III-dependent transcription > TFIIIf transcription factor heterodimer > small subunit (1):
LOC102702776

RNA biosynthesis > RNA polymerase III-dependent transcription > TFIIIf transcription factor heterodimer > large subunit (2):
- LOC102713731 (DNA-directed RNA polymerase III subunit rpc4)
- OB01G48730
